Phenylalanine, tyrosine and tryptophan biosynthesis - Denitrificimonas caeni
KEGG pathway dce00400
Organism: Denitrificimonas caeni (Prokaryotes > Bacteria > other Gammaproteobacteria > Denitrificimonas)
Derived from the reference map by orthology, which does not show that the pathway is active here.
Class: Metabolism > Amino acid metabolism

[Shikimate pathway, phosphoenolpyruvate + erythrose-4P => chorismate (module M00022, complete in this genome)]
1. Phosphoenolpyruvate + D-Erythrose 4-phosphate => 2-Dehydro-3-deoxy-D-arabino-heptonate 7-phosphate. Phosphoenolpyruvate + D-Erythrose 4-phosphate + H2O <=> 2-Dehydro-3-deoxy-D-arabino-heptonate 7-phosphate + Orthophosphate (R01826, EC 2.5.1.54). Catalysed by 3-deoxy-7-phosphoheptulonate synthase: O6P33_02240, O6P33_06505.
2. 2-Dehydro-3-deoxy-D-arabino-heptonate 7-phosphate => 3-Dehydroquinate. 2-Dehydro-3-deoxy-D-arabino-heptonate 7-phosphate <=> 3-Dehydroquinate + Orthophosphate (R03083, EC 4.2.3.4). Catalysed by 3-dehydroquinate synthase: aroB (O6P33_03385).
3. 3-Dehydroquinate <=> 3-Dehydroshikimate. 3-Dehydroquinate <=> 3-Dehydroshikimate + H2O (R03084, EC 4.2.1.10). Catalysed by 3-dehydroquinate dehydratase II: aroQ (O6P33_04825).
4. 3-Dehydroshikimate <=> Shikimate. Shikimate + NADP+ <=> 3-Dehydroshikimate + NADPH + H+ (R02413, EC 1.1.1.25). Catalysed by shikimate dehydrogenase: aroE (O6P33_03045).
5. Shikimate => Shikimate 3-phosphate. ATP + Shikimate <=> ADP + Shikimate 3-phosphate (R02412, EC 2.7.1.71). Catalysed by shikimate kinase: aroK (O6P33_03380).
6. Shikimate 3-phosphate <=> 5-O-(1-Carboxyvinyl)-3-phosphoshikimate. Phosphoenolpyruvate + Shikimate 3-phosphate <=> Orthophosphate + 5-O-(1-Carboxyvinyl)-3-phosphoshikimate (R03460, EC 2.5.1.19). Catalysed by cyclohexadieny/prephenate dehydrogenase / 3-phosphoshikimate 1-carboxyvinyltransferase: O6P33_08655.
7. 5-O-(1-Carboxyvinyl)-3-phosphoshikimate => Chorismate. 5-O-(1-Carboxyvinyl)-3-phosphoshikimate <=> Chorismate + Orthophosphate (R01714, EC 4.2.3.5). Catalysed by chorismate synthase: aroC (O6P33_08445).

[Tryptophan biosynthesis, chorismate => tryptophan (module M00023, complete in this genome)]
1. Chorismate => Anthranilate. Chorismate + Ammonia <=> Anthranilate + Pyruvate + H2O (R00985, EC 4.1.3.27). Catalysed by anthranilate synthase component I: trpE (O6P33_03500); anthranilate synthase component II: O6P33_03510. Alternatively: Chorismate + L-Glutamine <=> Anthranilate + Pyruvate + L-Glutamate (R00986, EC 4.1.3.27). Catalysed by anthranilate synthase component I: trpE; anthranilate synthase component II: O6P33_03510.
2. Anthranilate <=> N-(5-Phospho-D-ribosyl)anthranilate. N-(5-Phospho-D-ribosyl)anthranilate + Diphosphate <=> Anthranilate + 5-Phospho-alpha-D-ribose 1-diphosphate (R01073, EC 2.4.2.18). Catalysed by anthranilate phosphoribosyltransferase: trpD (O6P33_03515).
3. N-(5-Phospho-D-ribosyl)anthranilate <=> 1-(2-Carboxyphenylamino)-1-deoxy-D-ribulose 5-phosphate (R03509, EC 5.3.1.24). Catalysed by phosphoribosylanthranilate isomerase: O6P33_04915, O6P33_09085.
4. 1-(2-Carboxyphenylamino)-1-deoxy-D-ribulose 5-phosphate <=> Indoleglycerol phosphate. 1-(2-Carboxyphenylamino)-1-deoxy-D-ribulose 5-phosphate <=> Indoleglycerol phosphate + CO2 + H2O (R03508, EC 4.1.1.48). Catalysed by indole-3-glycerol phosphate synthase: trpC (O6P33_03520).
5. Indoleglycerol phosphate <=> L-Tryptophan. L-Serine + Indoleglycerol phosphate <=> L-Tryptophan + D-Glyceraldehyde 3-phosphate + H2O (R02722, EC 4.2.1.20). Catalysed by tryptophan synthase alpha chain: trpA (O6P33_01935); tryptophan synthase beta chain: trpB (O6P33_01940), trpB (O6P33_07545).

[Phenylalanine biosynthesis, chorismate => phenylpyruvate => phenylalanine (module M00024, complete in this genome)]
1. Chorismate <=> Prephenate (R01715, EC 5.4.99.5). Catalysed by chorismate mutase / prephenate dehydratase: pheA (O6P33_08665).
2. Prephenate => Phenylpyruvate. Prephenate <=> Phenylpyruvate + H2O + CO2 (R01373, EC 4.2.1.51). Catalysed by chorismate mutase / prephenate dehydratase: pheA.
3. Phenylpyruvate <=> L-Phenylalanine. L-Phenylalanine + 2-Oxoglutarate <=> Phenylpyruvate + L-Glutamate (R00694, EC 2.6.1.57, 2.6.1.9). Catalysed by histidinol-phosphate aminotransferase: hisC (O6P33_04300), hisC (O6P33_08660); aromatic-amino-acid transaminase: O6P33_08760.

[Tyrosine biosynthesis, chorismate => arogenate => tyrosine (module M00040, complete in this genome)]
1. Chorismate <=> Prephenate. Reaction R01715 (pheA), as in step 1 of module M00024.
2. Prephenate => L-Arogenate. Oxaloacetate + L-Arogenate <=> L-Aspartate + Prephenate (R01731, EC 2.6.1.57). Catalysed by aromatic-amino-acid transaminase: O6P33_08760.
3. L-Arogenate => L-Tyrosine. L-Arogenate + NAD+ <=> L-Tyrosine + CO2 + NADH + H+ (R00732, EC 1.3.1.43). Catalysed by cyclohexadieny/prephenate dehydrogenase / 3-phosphoshikimate 1-carboxyvinyltransferase: O6P33_08655.

[Tyrosine biosynthesis, chorismate => HPP => tyrosine (module M00025, partly present)]
1. Chorismate <=> Prephenate. Reaction R01715 (pheA), as in step 1 of module M00024.
2. Prephenate <=> 3-(4-Hydroxyphenyl)pyruvate. Prephenate + NAD+ <=> 3-(4-Hydroxyphenyl)pyruvate + CO2 + NADH + H+ (R01728, EC 1.3.1.12). Catalysed by cyclohexadieny/prephenate dehydrogenase / 3-phosphoshikimate 1-carboxyvinyltransferase: O6P33_08655.
3. 3-(4-Hydroxyphenyl)pyruvate <=> L-Tyrosine. L-Tyrosine + 2-Oxoglutarate <=> 3-(4-Hydroxyphenyl)pyruvate + L-Glutamate (R00734, EC 2.6.1.57, 2.6.1.9). Catalysed by histidinol-phosphate aminotransferase: hisC; aromatic-amino-acid transaminase: O6P33_08760.

[Further reactions]
* L-Arogenate => L-Phenylalanine. L-Arogenate <=> L-Phenylalanine + H2O + CO2 (R00691, EC 4.2.1.51). Catalysed by chorismate mutase / prephenate dehydratase: pheA.
* Indoleglycerol phosphate <=> Indole. Indoleglycerol phosphate <=> Indole + D-Glyceraldehyde 3-phosphate (R02340, EC 4.2.1.20). Catalysed by tryptophan synthase alpha chain: trpA; tryptophan synthase beta chain: trpB.
* Indole => L-Tryptophan. L-Serine + Indole <=> L-Tryptophan + H2O (R00674, EC 4.2.1.20). Catalysed by tryptophan synthase alpha chain: trpA; tryptophan synthase beta chain: trpB.

[Modules complete in this genome]
* Shikimate pathway, phosphoenolpyruvate + erythrose-4P => chorismate (M00022)
* Tryptophan biosynthesis, chorismate => tryptophan (M00023)
* Phenylalanine biosynthesis, chorismate => phenylpyruvate => phenylalanine (M00024)
* Tyrosine biosynthesis, chorismate => arogenate => tyrosine (M00040)
